LPS O-antigen biosynthesis in Rhodanobacter glycinis

Class: Bacterial outer membrane biogenesis. Proteins placed by automatic annotation (unreviewed entries).

Member: dTDP-4-dehydrorhamnose reductase (EC 1.1.1.133). Genes: SAMN05192579_10858 (A0A1I4D583), rfbD (EAH88_01125, A0A502CEF6)
  dTDP-beta-L-rhamnose + NADP(+) = dTDP-4-dehydro-beta-L-rhamnose + NADPH + H(+) [RHEA:21796]
